Pathway: O-Antigen nucleotide sugar biosynthesis - Streptacidiphilus sp. P02-A3a
KEGG pathway strh00541
Organism: Streptacidiphilus sp. P02-A3a (Prokaryotes > Bacteria > Actinomycetota > Streptacidiphilus)
Projected from a reference pathway through KEGG orthologs, so not all of it need apply to this organism.
Class: Metabolism > Glycan biosynthesis and metabolism

## dTDP-L-Rha biosynthesis, Glc-1P => dTDP-L-Rha (module M00793, complete in this genome)
Step 1: D-Glucose 1-phosphate => dTDP-glucose. dTTP + D-Glucose 1-phosphate <=> Diphosphate + dTDP-glucose (R02328, EC 2.7.7.24). Catalysed by glucose-1-phosphate thymidylyltransferase: rfbA (GXP74_35360).
Step 2: dTDP-glucose => dTDP-4-oxo-6-deoxy-D-glucose. dTDP-glucose <=> dTDP-4-oxo-6-deoxy-D-glucose + H2O (R06513, EC 4.2.1.46). Catalysed by dTDP-glucose 4,6-dehydratase: GXP74_17525, rfbB (GXP74_35355).
Step 3: dTDP-4-oxo-6-deoxy-D-glucose <=> dTDP-4-dehydro-beta-L-rhamnose (R06514, EC 5.1.3.13). Catalysed by dTDP-4-dehydrorhamnose 3,5-epimerase: rfbC (GXP74_35365).
Step 4: dTDP-4-dehydro-beta-L-rhamnose => dTDP-L-rhamnose. dTDP-L-rhamnose + NADP+ <=> dTDP-4-dehydro-beta-L-rhamnose + NADPH + H+ (R02777, EC 1.1.1.133). Catalysed by dTDP-4-dehydrorhamnose reductase: rfbD (GXP74_35350).

## Further reactions
- UDP-glucose => UDP-glucuronate. UDP-glucose + H2O + 2 NAD+ <=> UDP-glucuronate + 2 NADH + 2 H+ (R00286, EC 1.1.1.22). Catalysed by UDPglucose 6-dehydrogenase: GXP74_05935.
- CDP-3,6-dideoxy-D-glucose <=> CDP-3,6-dideoxy-D-mannose (R04266, EC 5.1.3.10). Catalysed by CDP-paratose 2-epimerase: GXP74_17580.
- UDP-N-acetyl-alpha-D-glucosamine => UDP-N-acetyl-2-amino-2-deoxy-D-glucuronate. UDP-N-acetyl-alpha-D-glucosamine + 2 NAD+ + H2O <=> UDP-N-acetyl-2-amino-2-deoxy-D-glucuronate + 2 NADH + 2 H+ (R00421, EC 1.1.1.136). Catalysed by UDP-N-acetyl-D-glucosamine dehydrogenase: GXP74_07980, GXP74_28005.
- UDP-2-acetamido-3-amino-2,3-dideoxy-alpha-D-glucuronate => UDP-2,3-diacetamido-2,3-dideoxy-alpha-D-glucuronate. Acetyl-CoA + UDP-2-acetamido-3-amino-2,3-dideoxy-alpha-D-glucuronate <=> CoA + UDP-2,3-diacetamido-2,3-dideoxy-alpha-D-glucuronate (R10100, EC 2.3.1.201). Catalysed by UDP-2-acetamido-3-amino-2,3-dideoxy-glucuronate N-acetyltransferase: GXP74_27990.
- UDP-N-acetyl-alpha-D-glucosamine <=> UDP-N-acetyl-D-mannosamine (R00420, EC 5.1.3.14). Catalysed by UDP-N-acetylglucosamine 2-epimerase (non-hydrolysing): wecB (GXP74_28010), wecB (GXP74_31085).
- D-Mannose 1-phosphate <=> GDP-mannose. GTP + D-Mannose 1-phosphate <=> Diphosphate + GDP-mannose (R00885, EC 2.7.7.13). Catalysed by mannose-1-phosphate guanylyltransferase / phosphomannomutase: GXP74_12960.
- D-Glucose 1-phosphate <=> UDP-glucose. UTP + D-Glucose 1-phosphate <=> Diphosphate + UDP-glucose (R00289, EC 2.7.7.9). Catalysed by UTP--glucose-1-phosphate uridylyltransferase: GXP74_04070, GXP74_36200.
- N-Acetyl-alpha-D-glucosamine 1-phosphate => UDP-N-acetyl-alpha-D-glucosamine. UTP + N-Acetyl-alpha-D-glucosamine 1-phosphate <=> Diphosphate + UDP-N-acetyl-alpha-D-glucosamine (R00416, EC 2.7.7.23). Catalysed by bifunctional UDP-N-acetylglucosamine pyrophosphorylase / glucosamine-1-phosphate N-acetyltransferase: glmU (GXP74_35790).

## Modules complete in this genome
- dTDP-L-Rha biosynthesis, Glc-1P => dTDP-L-Rha (M00793)
